C5-Branched dibasic acid metabolism - Mycobacterium pseudoshottsii
KEGG pathway mpse00660
Organism: Mycobacterium pseudoshottsii (Prokaryotes > Bacteria > Actinomycetota > Mycobacterium)
Derived from the reference map by orthology, which does not show that the pathway is active here.
Class: Metabolism > Carbohydrate metabolism

## Isoleucine biosynthesis, pyruvate => 2-oxobutanoate (module M00535, partly present)
Step 1: Pyruvate => (R)-2-Methylmalate. Reaction R07399. No gene is listed for this step.
Step 2: (R)-2-Methylmalate <=> 2-Methylmaleate. (R)-2-Methylmalate <=> 2-Methylmaleate + H2O (R03896, EC 4.2.1.35). Catalysed by 3-isopropylmalate/(R)-2-methylmalate dehydratase large subunit: leuC (MPSD_41140); 3-isopropylmalate/(R)-2-methylmalate dehydratase small subunit: leuD (MPSD_41130).
Step 3: 2-Methylmaleate <=> D-erythro-3-Methylmalate. 2-Methylmaleate + H2O <=> D-erythro-3-Methylmalate (R03898, EC 4.2.1.35). Catalysed by 3-isopropylmalate/(R)-2-methylmalate dehydratase large subunit: leuC; 3-isopropylmalate/(R)-2-methylmalate dehydratase small subunit: leuD.
Step 4: D-erythro-3-Methylmalate <=> 2-Oxobutanoate. 2-Oxobutanoate + CO2 + NADH + H+ <=> D-erythro-3-Methylmalate + NAD+ (R00994, EC 1.1.1.85). Catalysed by 3-isopropylmalate dehydrogenase: leuB (MPSD_41250).

## Further reactions
- Pyruvate => (S)-2-Acetolactate. (S)-2-Acetolactate + CO2 <=> 2 Pyruvate (R00226, EC 2.2.1.6). Catalysed by acetolactate synthase I/III small subunit: ilvH (MPSD_41300).
- (S)-2-Acetolactate => (R)-Acetoin. (S)-2-Acetolactate <=> (R)-Acetoin + CO2 (R02948, EC 4.1.1.5). Catalysed by acetolactate decarboxylase: MPSD_43470.
- Itaconate <=> Itaconyl-CoA. ATP + Itaconate + CoA <=> ADP + Orthophosphate + Itaconyl-CoA (R02404, EC 6.2.1.5). Catalysed by succinyl-CoA synthetase alpha subunit: sucD (MPSD_47000); succinyl-CoA synthetase beta subunit: sucC (MPSD_47010).
- Itaconyl-CoA <=> Itaconate. Succinyl-CoA + Itaconate <=> Succinate + Itaconyl-CoA (R02407, EC 2.8.3.-). Catalysed by itaconate CoA-transferase: cat2 (MPSD_17110).
- (3S)-Citramalyl-CoA <=> Pyruvate. (3S)-Citramalyl-CoA <=> Acetyl-CoA + Pyruvate (R00237, EC 4.1.3.25). Catalysed by (S)-citramalyl-CoA lyase: MPSD_17130.
- (3S)-Citramalyl-CoA <=> Itaconyl-CoA. (3S)-Citramalyl-CoA <=> Itaconyl-CoA + H2O (R02491, EC 4.2.1.56). Catalysed by itaconyl-CoA hydratase: MPSD_17120.
